A KEGG organism pathway
Organism: Komagataeibacter oboediens (Prokaryotes > Bacteria > Alphaproteobacteria > Komagataeibacter)
The steps and any description are KEGG's general ones. This genome's genes are matched to them by orthology.

Interactions and regulation (reference wiring, genes placed by orthology):
Key: -> activation, -| inhibition, => induced expression, =| repressed expression, --- binding, -+- dissociation, ..> indirect effect, -/- lost interaction, ... state change.
LV478_07640 [iscS]/LV478_07645 [iscS] -> LV478_15250 [TST]/LV478_15340 [TST]
LV478_07640 [iscS]/LV478_07645 [iscS] -> LV478_15655 [tusA]
moaD --- moeB
moaD -> LV478_15475 [MOCS2B]
LV478_07640 [iscS]/LV478_07645 [iscS] -> moeB

Genes:
LV478_07640: aminotransferase class V-fold PLP-dependent enzyme [K04487; EC 2.8.1.7]
LV478_07645: cysteine desulfurase family protein [K04487; EC 2.8.1.7]
LV478_15250: sulfurtransferase [K01011; EC 2.8.1.1, 2.8.1.2]
LV478_15340: sulfurtransferase [K01011; EC 2.8.1.1, 2.8.1.2]
LV478_15655: sulfurtransferase TusA family protein [K04085; EC 2.8.1.-]
mnmA (LV478_07655): tRNA 2-thiouridine(34) synthase MnmA [K00566; EC 2.8.1.13]
LV478_15475: molybdenum cofactor biosynthesis protein MoaE [K03635; EC 2.8.1.12]
moaA (LV478_16135): GTP 3',8-cyclase MoaA [K03639; EC 4.1.99.22]
moaD (LV478_15470): molybdopterin converting factor subunit 1 [K03636]
moeB (LV478_05360): molybdopterin-synthase adenylyltransferase MoeB [K21029; EC 2.7.7.80]
moaC (LV478_15120): cyclic pyranopterin monophosphate synthase MoaC [K03637; EC 4.6.1.17]
moaB (LV478_03915): molybdenum cofactor biosynthesis protein B [K03638; EC 2.7.7.75]
thiS (LV478_10285): sulfur carrier protein ThiS [K03154]

Name of this pathway: Sulfur relay system - Komagataeibacter oboediens
KEGG pathway koi04122
Class: Genetic Information Processing > Folding, sorting and degradation

Ubiquitin and ubiquitin-like proteins (Ubls) are signalling messengers that control many cellular functions, such as cell proliferation, apoptosis, and DNA repair. It is suggested that Ub-protein modification evolved from prokaryotic sulfurtransfer systems. Molybdenum cofactor (Moco) and thiamin are sulfur-containing cofactors whose biosynthesis includes a key sulfur transfer step that uses unique sulfur carrier proteins, MoaD and ThiS. Ubiquitin, MoaD, and ThiS are all structurally related proteins whose C-termini are activated through adenylation by homologous E1-like enzymes. s2T biosynthesis may share similar chemistry with Moco and thiamin synthesis. In Saccharomyces cerevisiae, Urm1 and Uba4 function as part of a ubl protein conjugation system, though they have sequence homology to bacterial sulfur-transfer enzymes and the ability to function in sulfur transfer.
